Organism: Photobacterium andalusiense. Proteins placed by automatic annotation (unreviewed entries).

Sub-pathway: dUMP from dCTP (dUTP route)
Step 1 of 2: dCTP deaminase (EC 3.5.4.13). Genes: dcd (PAND9192_02471, A0A1Y6MI58)
  dCTP + H2O + H(+) = dUTP + NH4(+) [RHEA:22680]
Step 2 of 2: dUTP diphosphatase (EC 3.6.1.23). Genes: dut (PAND9192_02917, A0A1Y6MMM5)
  dUTP + H2O = dUMP + diphosphate + H(+) [RHEA:10248]

Pathway: dUMP biosynthesis (pyrimidine metabolism) in Photobacterium andalusiense.
